Regulon: Traes_4BL_7911992DE targets (part 8 of 13)
Species: Triticum aestivum
Database: PlantRegMap

Genes with the motif in their promoter, continued:
Traes_4AL_87DA40FD5, Traes_4AL_8845F411B, Traes_4AL_884BA5746, Traes_4AL_88E22E6B4, Traes_4AL_8911073AB, Traes_4AL_89356C218, Traes_4AL_89356C2181, Traes_4AL_8A16D0A1E, Traes_4AL_8A535E6C9, Traes_4AL_8B52D54FD, Traes_4AL_8B67440A2, Traes_4AL_8BA51BBE8, Traes_4AL_8C09A6622, Traes_4AL_8C7636C36, Traes_4AL_8CAEF3C85, Traes_4AL_8CEBC2DCF, Traes_4AL_8D42B1054, Traes_4AL_8E4545069, Traes_4AL_8F0290B9D, Traes_4AL_8F26C77CE, Traes_4AL_8F91DD3EC, Traes_4AL_9026A429E, Traes_4AL_90C316B2E, Traes_4AL_92E1FDAEE, Traes_4AL_9322EE446,
Traes_4AL_934E4A576, Traes_4AL_949964316, Traes_4AL_94E28C1B7, Traes_4AL_950BBBFA8, Traes_4AL_95B3B5217, Traes_4AL_95E3ABDAD, Traes_4AL_95F31D023, Traes_4AL_96068A41E, Traes_4AL_966704382, Traes_4AL_97514210E, Traes_4AL_979DF5D95, Traes_4AL_98292C699, Traes_4AL_98AA61AC9, Traes_4AL_98B1C762B, Traes_4AL_995660EBE, Traes_4AL_99A60A9FC, Traes_4AL_99A941299, Traes_4AL_99FE3F457, Traes_4AL_9C2555C8A, Traes_4AL_9CBFEB3D5, Traes_4AL_9CCB092A0, Traes_4AL_9D79BE8FB, Traes_4AL_9D87F3E47, Traes_4AL_9E66EFCF8, Traes_4AL_9EB4AC391,
Traes_4AL_9FC6CA3EF, Traes_4AL_A06C88922, Traes_4AL_A10225940, Traes_4AL_A11163BB8, Traes_4AL_A12001492, Traes_4AL_A161E44FF, Traes_4AL_A392958FC, Traes_4AL_A47C2A0A3, Traes_4AL_A4B5EACB1, Traes_4AL_A4BB84417, Traes_4AL_A5346E880, Traes_4AL_A658D7DC6, Traes_4AL_A7892B623, Traes_4AL_A799B8892, Traes_4AL_A7BA1F61B, Traes_4AL_A8188635C, Traes_4AL_A84FB388D, Traes_4AL_A86979C95, Traes_4AL_AAEC3B435, Traes_4AL_AAF133B4E, Traes_4AL_AB3C62E5A, Traes_4AL_AC322634F, Traes_4AL_AEEF11733, Traes_4AL_B0ABF8863, Traes_4AL_B0D9DE695,
Traes_4AL_B128F1907, Traes_4AL_B17E37C59, Traes_4AL_B1D00563C, Traes_4AL_B1D00563C1, Traes_4AL_B1EF77D9E, Traes_4AL_B257F0A7F, Traes_4AL_B27572959, Traes_4AL_B2C5FB6E5, Traes_4AL_B33356E05, Traes_4AL_B3963A0E7, Traes_4AL_B4AA0E113, Traes_4AL_B5DA1307A, Traes_4AL_B61007252, Traes_4AL_B616E1A74, Traes_4AL_B70438270, Traes_4AL_B7076F544, Traes_4AL_B76C6657A, Traes_4AL_B8348D56E, Traes_4AL_B8408FF5D, Traes_4AL_B970181CE, Traes_4AL_B97ABBF12, Traes_4AL_B9EEFC7EB, Traes_4AL_BA23E98CB, Traes_4AL_BA3374E55, Traes_4AL_BA88ED79E,
Traes_4AL_BAEC80BF7, Traes_4AL_BB0430599, Traes_4AL_BB3F89030, Traes_4AL_BCAF03F9B, Traes_4AL_BD0CF9CD4, Traes_4AL_BF396C0C4, Traes_4AL_C003EBF58, Traes_4AL_C038F5B80, Traes_4AL_C05CDAE1A, Traes_4AL_C0725C38C, Traes_4AL_C1663E48F, Traes_4AL_C2517ED5B, Traes_4AL_C3729F680, Traes_4AL_C38DF37C2, Traes_4AL_C3BFBE714, Traes_4AL_C3FEE3FC8, Traes_4AL_C410EE53C, Traes_4AL_C4C082F05, Traes_4AL_C55D89913, Traes_4AL_C6DDF9820, Traes_4AL_C7393B692, Traes_4AL_C74D21127, Traes_4AL_C76DABBD9, Traes_4AL_C85D0067A, Traes_4AL_C8F8EA97C,
Traes_4AL_C917A8FD8, Traes_4AL_C9430F2A2, Traes_4AL_C98FC32FC, Traes_4AL_C9E141215, Traes_4AL_C9FA4E734, Traes_4AL_CA1B7D645, Traes_4AL_CA5EEDAD5, Traes_4AL_CAA85DA5F, Traes_4AL_CAE86948E, Traes_4AL_CB455818E, Traes_4AL_CB49560F4, Traes_4AL_CC13A0D22, Traes_4AL_CC5803BED, Traes_4AL_CC989B4A5, Traes_4AL_CCF365247, Traes_4AL_CDBA6A025, Traes_4AL_CE5670268, Traes_4AL_CF4795AF7, Traes_4AL_CF9DF337F, Traes_4AL_CFEC9B74A, Traes_4AL_D18DE013B1, Traes_4AL_D204D3BCA, Traes_4AL_D273CCCC5, Traes_4AL_D2A645B741, Traes_4AL_D34690DFF,
Traes_4AL_D36AECFD7, Traes_4AL_D411C0E60, Traes_4AL_D435B7DFB, Traes_4AL_D4BC3C97A, Traes_4AL_D5A87654A, Traes_4AL_D5CBCD6811, Traes_4AL_D6A5299A1, Traes_4AL_D94A8FA08, Traes_4AL_D96490765, Traes_4AL_D98CD6CCD, Traes_4AL_DAC0BD20D, Traes_4AL_DAE4892A0, Traes_4AL_DAFF3161B, Traes_4AL_DB38630BD, Traes_4AL_DB796F1F1, Traes_4AL_DD3610FC1, Traes_4AL_DD82A30F7, Traes_4AL_DDA45F040, Traes_4AL_DDA45F0401, Traes_4AL_DE6DA7E39, Traes_4AL_DF2454E0F, Traes_4AL_DF3D82D2B, Traes_4AL_DF44499A6, Traes_4AL_DF45795AA, Traes_4AL_DF4C76175,
Traes_4AL_DFCF80A9A, Traes_4AL_DFFEABB2B, Traes_4AL_E059BE2CA, Traes_4AL_E0BD822D2, Traes_4AL_E2BACF604, Traes_4AL_E432524A0, Traes_4AL_E44957DDF, Traes_4AL_E47637735, Traes_4AL_E4E1E5855, Traes_4AL_E5490C0D0, Traes_4AL_E56E1B81D, Traes_4AL_E6AE84D2C, Traes_4AL_E78C22264, Traes_4AL_E93614021, Traes_4AL_E97C52ABB, Traes_4AL_E9B779879, Traes_4AL_EA905FE70, Traes_4AL_EAAA8D2DB1, Traes_4AL_EB69302B0, Traes_4AL_EB71474C1, Traes_4AL_EBC32CD49, Traes_4AL_EC06F4A00, Traes_4AL_EC565F87F, Traes_4AL_EC68387BA, Traes_4AL_ECE6F050F,
Traes_4AL_ED1214ED1, Traes_4AL_EDFBD3F2B, Traes_4AL_EE6875040, Traes_4AL_EEB8BBB6B, Traes_4AL_EF34E6286, Traes_4AL_EFBE51CB6, Traes_4AL_F0194B6CB, Traes_4AL_F1C856A7A, Traes_4AL_F26BE3ED7, Traes_4AL_F26BE3ED71, Traes_4AL_F2A9EFD8F, Traes_4AL_F3AED59CB, Traes_4AL_F3CB58C7C, Traes_4AL_F445168BE, Traes_4AL_F46203719, Traes_4AL_F482AAA88, Traes_4AL_F5534777D, Traes_4AL_F5E83F7BA, Traes_4AL_F5F1DD3F0, Traes_4AL_F60C6A5D0, Traes_4AL_F61A12118, Traes_4AL_F63C89E64, Traes_4AL_F6A292ACF, Traes_4AL_F6C9E9487, Traes_4AL_F8252CB1F,
Traes_4AL_F8F57B293, Traes_4AL_F900D312C, Traes_4AL_FAF0D3449, Traes_4AL_FB1AA1388, Traes_4AL_FB8840D9F, Traes_4AL_FBEB7DBB6, Traes_4AL_FCD202B4A, Traes_4AL_FD22E668D, Traes_4AL_FD22E668D1, Traes_4AL_FDC79B0B5, Traes_4AL_FF1CF1EF2, Traes_4AS_003038E6A, Traes_4AS_0037821FD, Traes_4AS_003E4E7C8, Traes_4AS_0043097E5, Traes_4AS_00A947384, Traes_4AS_028846380, Traes_4AS_02D5EDA76, Traes_4AS_03A679D8F, Traes_4AS_0402C0FA6, Traes_4AS_049E43B8B, Traes_4AS_04E4A0063, Traes_4AS_050F32D60, Traes_4AS_05D1CEFD5, Traes_4AS_0923326CE,
Traes_4AS_0B56CEBD5, Traes_4AS_0C9CA5C81, Traes_4AS_0CCCE0F03, Traes_4AS_0CF78B4F7, Traes_4AS_0D2D3EC13, Traes_4AS_0DFC485F7, Traes_4AS_0E2735576, Traes_4AS_0E668DF0C, Traes_4AS_0FF98225C, Traes_4AS_105D96CBA, Traes_4AS_148233785, Traes_4AS_1688EE177, Traes_4AS_177B17C02, Traes_4AS_17881114F, Traes_4AS_1798FE6D6, Traes_4AS_18663793B, Traes_4AS_187E4A74B, Traes_4AS_198CA1E95, Traes_4AS_1A6574DF6, Traes_4AS_1B37C295A, Traes_4AS_1BAEFB434, Traes_4AS_1CDA71553, Traes_4AS_1CE1562FA, Traes_4AS_1D121F104, Traes_4AS_1D24D36C4,
Traes_4AS_1EEC3AC50, Traes_4AS_1F3163292, Traes_4AS_21F406D3F, Traes_4AS_243421FB8, Traes_4AS_262C70465, Traes_4AS_26464994E, Traes_4AS_265BF3644, Traes_4AS_288A1FAE8, Traes_4AS_28DA71FF6, Traes_4AS_291714B9C, Traes_4AS_292B92C84, Traes_4AS_29D98BE4B, Traes_4AS_2B4080604, Traes_4AS_2BC33F6B5, Traes_4AS_2C38A16A4, Traes_4AS_2D14000EC, Traes_4AS_32531972C, Traes_4AS_3330C80FB, Traes_4AS_33F061045, Traes_4AS_34072BFC9, Traes_4AS_36E4EA43D, Traes_4AS_374D8ACD0, Traes_4AS_3773FB7EF, Traes_4AS_39E8DE3EC, Traes_4AS_3C1F8456C,
Traes_4AS_3D04BB16D, Traes_4AS_3D5875DB5, Traes_4AS_3E615308D, Traes_4AS_3E6A230A6, Traes_4AS_3EFF6A752, Traes_4AS_3FB15CD54, Traes_4AS_4190CCF4C, Traes_4AS_4326912A4, Traes_4AS_43C7643F7, Traes_4AS_44695D5A8, Traes_4AS_44D1DF2CA, Traes_4AS_45BBB36F9, Traes_4AS_46D587139, Traes_4AS_4904B7D41, Traes_4AS_49B136F0A, Traes_4AS_49B7C03AA, Traes_4AS_4B3B4FE8F, Traes_4AS_4BA8D9835, Traes_4AS_4BA8D98351, Traes_4AS_4BD36D21D, Traes_4AS_4E621A250, Traes_4AS_4F309A0C0, Traes_4AS_5135DC537, Traes_4AS_52E1DA341, Traes_4AS_52EB860E7,
Traes_4AS_5320E59A6, Traes_4AS_5335AE1B0, Traes_4AS_537AE8BE1, Traes_4AS_53B185E1A, Traes_4AS_54BF97788, Traes_4AS_553C18F16, Traes_4AS_5574058B4, Traes_4AS_568959636, Traes_4AS_56B8F305C, Traes_4AS_56BE1072A, Traes_4AS_5723F1A34, Traes_4AS_5828A4E4D, Traes_4AS_5A4EAD2EC, Traes_4AS_5AA9E57F1, Traes_4AS_5C2E130E1, Traes_4AS_5C4ADB91B, Traes_4AS_5E781B12B, Traes_4AS_5E8921B35, Traes_4AS_5EDE61425, Traes_4AS_61E4A741D, Traes_4AS_6285AE7F6, Traes_4AS_631313212, Traes_4AS_63D074127, Traes_4AS_6448382BF, Traes_4AS_66E6E01E0,
Traes_4AS_677C1A17A, Traes_4AS_683E7BCE1, Traes_4AS_6C3949109, Traes_4AS_6CD571A59, Traes_4AS_6D7CDA716, Traes_4AS_6F3D0F407, Traes_4AS_710B39988, Traes_4AS_7367C035A, Traes_4AS_745A8385E, Traes_4AS_74A0BDC28, Traes_4AS_77C8E7026, Traes_4AS_78214224F, Traes_4AS_78CFEFB64, Traes_4AS_79E40543F, Traes_4AS_7B794217D, Traes_4AS_7C72912D0, Traes_4AS_7D3EEB3A7, Traes_4AS_7E8616521, Traes_4AS_7F479503F, Traes_4AS_811353465, Traes_4AS_830B8DBAF, Traes_4AS_8366E4C88, Traes_4AS_8407C90D81, Traes_4AS_8441D575B, Traes_4AS_85366656C,
Traes_4AS_858DB0577, Traes_4AS_85A2DD5D9, Traes_4AS_85B580603, Traes_4AS_866E12EE7, Traes_4AS_87659C45B, Traes_4AS_8A64DBE8E, Traes_4AS_8A748C101, Traes_4AS_8ABAC399B, Traes_4AS_8AC85AB54, Traes_4AS_8C93F1C6E, Traes_4AS_8CA501A4C, Traes_4AS_8CB8638D5, Traes_4AS_8ED92AF77, Traes_4AS_8F8B908D3, Traes_4AS_9167F0163, Traes_4AS_92497D630, Traes_4AS_931E1170D, Traes_4AS_940A76D821, Traes_4AS_94D7A563D, Traes_4AS_95C493717, Traes_4AS_96F05E5DA, Traes_4AS_97AB5DD09, Traes_4AS_9A1DC1B62, Traes_4AS_9BA0DE49D, Traes_4AS_9C6F21F87,
Traes_4AS_9CDA229D8, Traes_4AS_9D44477DD, Traes_4AS_9E4E24A67, Traes_4AS_9ECDC8629, Traes_4AS_9EEABCE1C, Traes_4AS_9F46EA4DC, Traes_4AS_9FDF1BC1C, Traes_4AS_A0CE022D5, Traes_4AS_A11163BB8, Traes_4AS_A392958FC, Traes_4AS_A39F67523, Traes_4AS_A4405219A, Traes_4AS_A4821092E, Traes_4AS_A4821092E1, Traes_4AS_A4B38E814, Traes_4AS_A50CAB21D, Traes_4AS_A538B5587, Traes_4AS_A65DDCD05, Traes_4AS_AA4529E24, Traes_4AS_AAE5BFA0B, Traes_4AS_AB1EE500C, Traes_4AS_ABC75AC10, Traes_4AS_ABE7CBE39, Traes_4AS_AC029DCD3, Traes_4AS_AC5746DFA,
Traes_4AS_AFE6258ED1, Traes_4AS_B1A3B4662, Traes_4AS_B1C8CC7AD, Traes_4AS_B1D4048C4, Traes_4AS_B2C95816F, Traes_4AS_B7B6394B1, Traes_4AS_B87B81B6E, Traes_4AS_B9CD186CE, Traes_4AS_BAF81FFF7, Traes_4AS_BB59116B6, Traes_4AS_BDB3B8DA7, Traes_4AS_BF3F2833E, Traes_4AS_BF8C2CD02, Traes_4AS_C0F4B2DE6, Traes_4AS_C263B4016, Traes_4AS_C3128922E, Traes_4AS_C318715F9, Traes_4AS_C35976BC0, Traes_4AS_C3F277DE5, Traes_4AS_C50741128, Traes_4AS_C55D3E410, Traes_4AS_C67AE6944, Traes_4AS_C680EF5AB, Traes_4AS_C85D0067A, Traes_4AS_C8CB45702,
Traes_4AS_C9430F2A2, Traes_4AS_CA2A48F68, Traes_4AS_CA5ADD2F7, Traes_4AS_CB1A8B581, Traes_4AS_CBBAA0282, Traes_4AS_CD0FD69E0, Traes_4AS_CD60A2950, Traes_4AS_CEFE8D1B9, Traes_4AS_CF13CC74B, Traes_4AS_CFFD00B86, Traes_4AS_D03ADA2C6, Traes_4AS_D080DDBAA, Traes_4AS_D0EB4E289, Traes_4AS_D55CA849B, Traes_4AS_D5BE8C983, Traes_4AS_D6F5D705F, Traes_4AS_D70D3CAC6, Traes_4AS_D7249DDFE, Traes_4AS_D763D08C2, Traes_4AS_D81176DF4, Traes_4AS_D950EBDB0, Traes_4AS_D95D10893, Traes_4AS_D9CD15A96, Traes_4AS_DA32D4691, Traes_4AS_DAA8DDE2D,
Traes_4AS_DABAE8865, Traes_4AS_DAC5B30A3, Traes_4AS_DAE38F72A, Traes_4AS_DB403BDB6, Traes_4AS_DE8E72CE8, Traes_4AS_DF85CBD39, Traes_4AS_DFA1CE43B, Traes_4AS_DFF6F3779, Traes_4AS_E0CF070BC, Traes_4AS_E0E98A81B, Traes_4AS_E128C0431, Traes_4AS_E2173AB1D, Traes_4AS_E2A56F1FE, Traes_4AS_E2E0BF011, Traes_4AS_E3238CBB7, Traes_4AS_E41A94443, Traes_4AS_E4623119B, Traes_4AS_E54C88DDB, Traes_4AS_E5556AFAD, Traes_4AS_E612DC841, Traes_4AS_E68FE3E5E, Traes_4AS_E6967DAA8, Traes_4AS_E6AE84D2C, Traes_4AS_E854271AE, Traes_4AS_EA0D504C8,
Traes_4AS_EA15000ED, Traes_4AS_EBCEE40E9, Traes_4AS_EC1C28BCA, Traes_4AS_EC1C28BCA1, Traes_4AS_ED397786C, Traes_4AS_EDC478940, Traes_4AS_EEB8BBB6B, Traes_4AS_EEFF04358, Traes_4AS_F11702AE2, Traes_4AS_F128173A9, Traes_4AS_F1B3DEB2E, Traes_4AS_F7794E944, Traes_4AS_F799644D9, Traes_4AS_F7A905B43, Traes_4AS_F7DEE0A0A, Traes_4AS_F88978035, Traes_4AS_F91240F31, Traes_4AS_F97E57716, Traes_4AS_F9DFB266F, Traes_4AS_FA01CAD15, Traes_4AS_FA7E65184, Traes_4AS_FACA1EB6C, Traes_4AS_FAF0D3449, Traes_4AS_FBBB407B9, Traes_4AS_FBD1E9DE9,
Traes_4AS_FBE6E9974, Traes_4AS_FBF823A68, Traes_4AS_FF5C27E0A, Traes_4BL_00130EDAA, Traes_4BL_0039E7E62, Traes_4BL_003A84637, Traes_4BL_006E9CF5D1, Traes_4BL_01C253F57, Traes_4BL_01EB00A66, Traes_4BL_042C2D5EC, Traes_4BL_0505D3FAF, Traes_4BL_06364F4BC, Traes_4BL_07AF742E1, Traes_4BL_081108B7A, Traes_4BL_09E3B1683, Traes_4BL_0A6104CB1, Traes_4BL_0BF3781A4, Traes_4BL_0E222AAF2, Traes_4BL_0E455CCE8, Traes_4BL_0EF508307, Traes_4BL_0F72E76F1, Traes_4BL_0FEAC9A52, Traes_4BL_103767BF6, Traes_4BL_11E089AA8, Traes_4BL_12097D3B9,
Traes_4BL_12BDBA2B4, Traes_4BL_12E89CEF4, Traes_4BL_148233785, Traes_4BL_1510802DD, Traes_4BL_155D927E3, Traes_4BL_1638411DC, Traes_4BL_186398B8F, Traes_4BL_18E944623, Traes_4BL_1A59E90E2, Traes_4BL_1B956BDC2, Traes_4BL_1BBF712A1, Traes_4BL_1BF247D73, Traes_4BL_1C4500370, Traes_4BL_1C7601559, Traes_4BL_1D9E2AC36, Traes_4BL_1E280C0D2, Traes_4BL_1F4A30599, Traes_4BL_2136196AE, Traes_4BL_225D35079, Traes_4BL_22938FE65, Traes_4BL_2576551D5, Traes_4BL_262C70465, Traes_4BL_275DF6701, Traes_4BL_282E51555, Traes_4BL_282E515551,
Traes_4BL_2AE2D5F9C, Traes_4BL_2B91077EE, Traes_4BL_2E7B3FC9C, Traes_4BL_2E9EA661D, Traes_4BL_2EA94D721, Traes_4BL_2EF0561FD, Traes_4BL_2FCCF3068, Traes_4BL_2FE37AA5C, Traes_4BL_316A2B5BB, Traes_4BL_327306008, Traes_4BL_335FA152B, Traes_4BL_3403452C0, Traes_4BL_34C9568C8, Traes_4BL_34D53C30B, Traes_4BL_362225B2C, Traes_4BL_389DABB9B, Traes_4BL_38E55D7B4, Traes_4BL_399250A77, Traes_4BL_39D269E13, Traes_4BL_39E80EB81, Traes_4BL_3A376EDFD, Traes_4BL_3A48D0D84, Traes_4BL_3A819B961, Traes_4BL_3A92B17F0, Traes_4BL_3B5246565,
Traes_4BL_3C5557611, Traes_4BL_3D40CF4BD, Traes_4BL_3D73765CE, Traes_4BL_3DEB2B17A, Traes_4BL_3DF1D5B2D, Traes_4BL_3E570DCE7, Traes_4BL_4001B2F29, Traes_4BL_413C72B37, Traes_4BL_413FF9762, Traes_4BL_41F7BECE5, Traes_4BL_41FA8C663, Traes_4BL_42753F0C1, Traes_4BL_42EEB1AAD, Traes_4BL_43C7643F7, Traes_4BL_43DBB710B, Traes_4BL_45CA283A7, Traes_4BL_45DF41500, Traes_4BL_4628B00BD, Traes_4BL_49AA905EA, Traes_4BL_4B3B4FE8F, Traes_4BL_4BBAEA2D3, Traes_4BL_4D5151A6B, Traes_4BL_4E3CBDE04, Traes_4BL_4E621A250, Traes_4BL_4ECE13F89,
Traes_4BL_513ACE4F3, Traes_4BL_5155E6881, Traes_4BL_5320E59A6, Traes_4BL_534E32798, Traes_4BL_536016EDD, Traes_4BL_54689C3C1, Traes_4BL_54D7F5BEB, Traes_4BL_554389951, Traes_4BL_55D6EC8CE, Traes_4BL_5664064B6, Traes_4BL_568959636, Traes_4BL_56DD42D4B, Traes_4BL_58958C7B9, Traes_4BL_590083DFB, Traes_4BL_5AF52F028, Traes_4BL_5BF9E693A, Traes_4BL_5C79EF029, Traes_4BL_5D51334C0, Traes_4BL_5D70209D9, Traes_4BL_5F08C2BBF, Traes_4BL_5F375547F, Traes_4BL_5FD1C7C2C, Traes_4BL_60577DBAE, Traes_4BL_60B65DD40, Traes_4BL_60CB477BF,
Traes_4BL_62355968B, Traes_4BL_623FE3AA7, Traes_4BL_63A51AC26, Traes_4BL_65AB61144, Traes_4BL_662A9D4FE1, Traes_4BL_673D64C2B, Traes_4BL_68E094E3F, Traes_4BL_69F8ADBEC, Traes_4BL_6A7577791, Traes_4BL_6ABA3FD7B, Traes_4BL_6B86A1BD5, Traes_4BL_6C3CCAEED, Traes_4BL_6C481AE87, Traes_4BL_6CD571A59, Traes_4BL_6DC3B27A5, Traes_4BL_6DEEE98ED, Traes_4BL_6EDF8E0E3, Traes_4BL_6F79571B4, Traes_4BL_6FAAA977C, Traes_4BL_6FDCC8F1E, Traes_4BL_7019B4E19, Traes_4BL_70308D47F, Traes_4BL_71257BF9C, Traes_4BL_732210384, Traes_4BL_74A928E94,
Traes_4BL_74FCE926F, Traes_4BL_75E38B26B, Traes_4BL_760B2B3C8, Traes_4BL_77998D09E, Traes_4BL_77C8E7026, Traes_4BL_796C0E113, Traes_4BL_7978912CA, Traes_4BL_79DD01E22, Traes_4BL_7A4EF2ADE, Traes_4BL_7B02C2DEE, Traes_4BL_7B6A54402, Traes_4BL_7D2DDCA26, Traes_4BL_7D38CC007, Traes_4BL_7E1CB86C9, Traes_4BL_7E2E98E50, Traes_4BL_7E85D3810, Traes_4BL_7E9E3A389, Traes_4BL_7EBF7B708, Traes_4BL_7F70575F9, Traes_4BL_7FC3E7CA8, Traes_4BL_7FC8FF797, Traes_4BL_80A974883, Traes_4BL_810660334, Traes_4BL_821C2037B, Traes_4BL_84545B3BC,
Traes_4BL_84AF7ABD3, Traes_4BL_84FB34471, Traes_4BL_8531A6EA1, Traes_4BL_8658983C2, Traes_4BL_866C798AC, Traes_4BL_86E769C3E, Traes_4BL_874C6581C, Traes_4BL_88634CB1B, Traes_4BL_88E503076, Traes_4BL_8A2B296CE, Traes_4BL_8DB26173C, Traes_4BL_8DD2CD047, Traes_4BL_8F74B076C, Traes_4BL_9026A429E, Traes_4BL_90453DFCF, Traes_4BL_90C023CF9, Traes_4BL_910350342, Traes_4BL_9373B8CC8, Traes_4BL_93CCF88F0, Traes_4BL_93DB392DB, Traes_4BL_9421592BC, Traes_4BL_94B68D0A1, Traes_4BL_95197062C, Traes_4BL_95FCC28DB, Traes_4BL_973E6500E,
Traes_4BL_97EDABD02, Traes_4BL_9810197AC, Traes_4BL_9886073D5, Traes_4BL_99935F090, Traes_4BL_9A9B26465, Traes_4BL_9C8AF6380, Traes_4BL_9C9FAF62C, Traes_4BL_9D54CA527, Traes_4BL_9EB528634, Traes_4BL_A11163BB8, Traes_4BL_A333343E8, Traes_4BL_A392958FC, Traes_4BL_A5672448D, Traes_4BL_A73168A98, Traes_4BL_A7A3F8512, Traes_4BL_A81042412, Traes_4BL_A865B4580, Traes_4BL_AA84A8CE0, Traes_4BL_AAB16ED8A, Traes_4BL_AAC8ADF70, Traes_4BL_AB2636FB0, Traes_4BL_AB994752F, Traes_4BL_ABE806424, Traes_4BL_ABFD362B6, Traes_4BL_AC29E521A,
Traes_4BL_AE89272F2, Traes_4BL_AF807E1AC, Traes_4BL_B01346193, Traes_4BL_B165E6DF3, Traes_4BL_B18E0A4D7, Traes_4BL_B1A680FE7, Traes_4BL_B22D6C50B, Traes_4BL_B25B3CE48, Traes_4BL_B25B3CE481, Traes_4BL_B35C9BF58, Traes_4BL_B3BFE621F, Traes_4BL_B4EEF0095, Traes_4BL_B4FD698F7, Traes_4BL_B58E39F87, Traes_4BL_B8FFB0854, Traes_4BL_B9D1E9C99, Traes_4BL_BABB18F2E, Traes_4BL_BC43D1D05, Traes_4BL_BC8BE37B2, Traes_4BL_BCDAD2FF0, Traes_4BL_BD7FC8F95, Traes_4BL_BE3E058A6, Traes_4BL_BF6E8B5D6, Traes_4BL_C12865A91, Traes_4BL_C19E677A3,
Traes_4BL_C2517ED5B, Traes_4BL_C2EC51C4E, Traes_4BL_C3C6C11C4, Traes_4BL_C3E7B48E4, Traes_4BL_C4A35201C, Traes_4BL_C4C5A7075, Traes_4BL_C53429782, Traes_4BL_C576BC33C, Traes_4BL_C85D0067A, Traes_4BL_C99637B5E, Traes_4BL_CAE2B9155, Traes_4BL_CB05BD515, Traes_4BL_CC2A8D056, Traes_4BL_CC7FF6AC8, Traes_4BL_CE24F83D3, Traes_4BL_CE3B792FF, Traes_4BL_CF4451CAA, Traes_4BL_D01E3A8D7, Traes_4BL_D0EC089BC, Traes_4BL_D10DEA6E9, Traes_4BL_D187341B1, Traes_4BL_D1FB25533, Traes_4BL_D21F11A2E, Traes_4BL_D24EDABCB, Traes_4BL_D30754659,
Traes_4BL_D31CA9AC6, Traes_4BL_D4065CF2F, Traes_4BL_D47A234C9, Traes_4BL_D48F5C1B6, Traes_4BL_D4F07976C, Traes_4BL_D79F55700, Traes_4BL_D81E60FE4, Traes_4BL_DA0FD1C1C, Traes_4BL_DA589CFD7, Traes_4BL_DA7D30615, Traes_4BL_DAC64A5DD1, Traes_4BL_DB9065001, Traes_4BL_DCA190FF2, Traes_4BL_DDFF53A11, Traes_4BL_DE3B7E915, Traes_4BL_DEC508800, Traes_4BL_DF4C76175, Traes_4BL_DF7743A23, Traes_4BL_E10E27E27, Traes_4BL_E12685B691, Traes_4BL_E14AEE93E, Traes_4BL_E2CC8592F, Traes_4BL_E35F776B8, Traes_4BL_E48C704F1, Traes_4BL_E567A3F8A,
Traes_4BL_E642866BF, Traes_4BL_E7D3CCD49, Traes_4BL_E7D810D57, Traes_4BL_E9B610B59, Traes_4BL_EA4B13E3E, Traes_4BL_EC97B7C69, Traes_4BL_ECD20BE67, Traes_4BL_ED719E854, Traes_4BL_EEB8BBB6B, Traes_4BL_EEC5CDEB6, Traes_4BL_F3D5D7034, Traes_4BL_F3DF9F08D, Traes_4BL_F4056AB1E, Traes_4BL_F5534777D, Traes_4BL_F68753702, Traes_4BL_F6A0E1CCB, Traes_4BL_F7C734D2D, Traes_4BL_F8586F807, Traes_4BL_F8586F8071, Traes_4BL_F91DC939A, Traes_4BL_F91DC939A1, Traes_4BL_FA2A383A2, Traes_4BL_FAF0D3449, Traes_4BL_FCFBF3C90, Traes_4BL_FD0D3B74A,
Traes_4BL_FE3EA0B32, Traes_4BL_FE8B8ABC4, Traes_4BL_FF2CBEF72, Traes_4BL_FF651AB7D, Traes_4BS_0073C2163, Traes_4BS_0176AAC0C, Traes_4BS_02C28E638, Traes_4BS_067788F5E, Traes_4BS_067D197F2, Traes_4BS_06EE678FF, Traes_4BS_07991BDEB, Traes_4BS_07B8E6301, Traes_4BS_08B2BB48F, Traes_4BS_09485E907, Traes_4BS_09485E9071, Traes_4BS_09485E9072, Traes_4BS_0B76BC2BB, Traes_4BS_0D12CDA6B, Traes_4BS_0E164F5D8, Traes_4BS_0E2CEEF03, Traes_4BS_0E4DC503B, Traes_4BS_0E71E135D, Traes_4BS_0EE518A12, Traes_4BS_0EFF3C2EA, Traes_4BS_0F228DCB1,
Traes_4BS_0F5EBA4B6, Traes_4BS_1107CF80C, Traes_4BS_11E8E046F, Traes_4BS_128FECE56, Traes_4BS_1482BFF9F, Traes_4BS_15214E5A9, Traes_4BS_15F6F171D, Traes_4BS_163E4BC8C, Traes_4BS_1706C4B88, Traes_4BS_1801EEDFC, Traes_4BS_193C5F22C, Traes_4BS_1A326AD19, Traes_4BS_1B1F669A3, Traes_4BS_1B7C87414, Traes_4BS_1BA5FDF67, Traes_4BS_1C071918C, Traes_4BS_1CDD34919, Traes_4BS_205F9BB3A, Traes_4BS_20BE06923, Traes_4BS_20DF7ACF6, Traes_4BS_2159A428F, Traes_4BS_21FAEDA1D1, Traes_4BS_23E4739D7, Traes_4BS_246DF1F56, Traes_4BS_2492CBE70,
Traes_4BS_262C70465, Traes_4BS_262C704651, Traes_4BS_262C704652, Traes_4BS_26CF16F39, Traes_4BS_26CF16F391, Traes_4BS_26DE06685, Traes_4BS_284BC65D7, Traes_4BS_28D2F8459, Traes_4BS_29B89BEFF, Traes_4BS_29F45C2B0, Traes_4BS_2A9A7C4A5, Traes_4BS_2DE322007, Traes_4BS_2E2CB7DC0, Traes_4BS_2F7AD0A741, Traes_4BS_304E73D69, Traes_4BS_30AB4C61D, Traes_4BS_31D2C245A, Traes_4BS_34C44F453, Traes_4BS_35172DDC1, Traes_4BS_35F63F310, Traes_4BS_36443C7B7, Traes_4BS_37569EA13, Traes_4BS_378D50E48, Traes_4BS_37B9D0AE8, Traes_4BS_382B98EB8,
Traes_4BS_3BC30E386, Traes_4BS_3C044B05F, Traes_4BS_3C51F0E6A, Traes_4BS_3CE483461, Traes_4BS_3DA553B97, Traes_4BS_3DB01872E, Traes_4BS_3DB087DC8, Traes_4BS_3E615865F, Traes_4BS_3EB157F4C, Traes_4BS_3F66AB270, Traes_4BS_40CE9F1E9, Traes_4BS_418FCBBD3, Traes_4BS_43983600F, Traes_4BS_4682CEE15, Traes_4BS_4682CEE151, Traes_4BS_47E114CA4, Traes_4BS_48480B80C, Traes_4BS_48D46342F, Traes_4BS_4904B7D41, Traes_4BS_49CA61900, Traes_4BS_49F12ED80, Traes_4BS_4B3B4FE8F, Traes_4BS_4B6321DD91, Traes_4BS_4BBD323BF, Traes_4BS_4BC02509F,
Traes_4BS_4D4146347, Traes_4BS_4D7C0E7F8, Traes_4BS_4E621A250, Traes_4BS_4F642AF82, Traes_4BS_4FB4784F0, Traes_4BS_500933268, Traes_4BS_5029E8DEF, Traes_4BS_50DC8F474, Traes_4BS_5153E65D2, Traes_4BS_51ADFA071, Traes_4BS_5222C50FC, Traes_4BS_5320E59A6, Traes_4BS_534E32798, Traes_4BS_568959636, Traes_4BS_5696C8458, Traes_4BS_572C2C65F, Traes_4BS_5A4789F65, Traes_4BS_5AB53033D, Traes_4BS_5BB78FEB9, Traes_4BS_5CDD3FB35, Traes_4BS_5D9291539, Traes_4BS_5E18AC12B, Traes_4BS_5EC01BC81, Traes_4BS_5FEDA4D70, Traes_4BS_60577DBAE,
Traes_4BS_6253482BD, Traes_4BS_66F6FE511, Traes_4BS_673D7447A, Traes_4BS_68EEF5F51, Traes_4BS_6943FED4B, Traes_4BS_69BE06489, Traes_4BS_6AFF9C78A, Traes_4BS_6B1B80FE9, Traes_4BS_6B673AD40, Traes_4BS_6BADFE896, Traes_4BS_6BF5E0155, Traes_4BS_6D9FC4E57, Traes_4BS_6F05688AE, Traes_4BS_707DB2E5E, Traes_4BS_71F1DD8F1, Traes_4BS_724E83690, Traes_4BS_7322F0DC2, Traes_4BS_73877C61B, Traes_4BS_74A58A8C9, Traes_4BS_74A9C6245, Traes_4BS_768B0C48B, Traes_4BS_76F773B8A, Traes_4BS_7700FC74D, Traes_4BS_780D6DE66, Traes_4BS_787A31F78,
Traes_4BS_7BD8F662C, Traes_4BS_7CF1AE699, Traes_4BS_7DA498F76, Traes_4BS_7F4A03E80, Traes_4BS_80A5A4F08, Traes_4BS_80D83061B, Traes_4BS_819F054AC1, Traes_4BS_83BDFC91D, Traes_4BS_84D2165BB, Traes_4BS_85441D6F7, Traes_4BS_85552E6ED, Traes_4BS_8BA443474, Traes_4BS_8C4CE6CA0, Traes_4BS_8CCDC7925, Traes_4BS_8ECA5CA30, Traes_4BS_8F2CB5E84, Traes_4BS_9026A429E, Traes_4BS_90A45EF03, Traes_4BS_90B1466AD, Traes_4BS_916A10B8B, Traes_4BS_9237A2664, Traes_4BS_92497D630, Traes_4BS_929E7B27B, Traes_4BS_93E13ACE4, Traes_4BS_9719BE69C,
Traes_4BS_9765C2234, Traes_4BS_979B49D1A, Traes_4BS_9953453B0, Traes_4BS_9C3C383CA, Traes_4BS_9D357D2E0, Traes_4BS_9DB7DC375, Traes_4BS_9E1C15FB7, Traes_4BS_A11163BB8, Traes_4BS_A155A5ADC, Traes_4BS_A1A318A6A, Traes_4BS_A27ECCD44, Traes_4BS_A392958FC, Traes_4BS_A410C2C7F, Traes_4BS_A435E6D76, Traes_4BS_A53F8B91F, Traes_4BS_A5F651D85, Traes_4BS_A63200F27, Traes_4BS_A6889972D, Traes_4BS_A77607F84, Traes_4BS_A79538646, Traes_4BS_A86213875, Traes_4BS_A8ACF02B1, Traes_4BS_A971C000D, Traes_4BS_AAB62F089, Traes_4BS_AAD6CD6B8,
Traes_4BS_AB315AF5C, Traes_4BS_AB8E1AD32, Traes_4BS_ACC9B8927, Traes_4BS_AD7762B39, Traes_4BS_AE3ECD813, Traes_4BS_AE5C08D90, Traes_4BS_AE7393D54, Traes_4BS_AE8BCD580, Traes_4BS_B2497F675, Traes_4BS_B36D53E8B, Traes_4BS_B386725C0, Traes_4BS_B45729F4D, Traes_4BS_B4E081148, Traes_4BS_B509DAF1B, Traes_4BS_B60C8930B, Traes_4BS_B7B7EFF37, Traes_4BS_B87958772, Traes_4BS_B990FCE8E, Traes_4BS_B9D1E9C99, Traes_4BS_BA6866340, Traes_4BS_BA907F515, Traes_4BS_BB2C84D23, Traes_4BS_BB8191175, Traes_4BS_BBC5C7FCA, Traes_4BS_BD48D0ADD,
Traes_4BS_BD4C6AC28, Traes_4BS_BDBC1B1FA, Traes_4BS_BE3874083, Traes_4BS_BF1C16109, Traes_4BS_BFA40A0B9, Traes_4BS_C0031D503, Traes_4BS_C0973D1DA, Traes_4BS_C0A5A2441, Traes_4BS_C1259053D, Traes_4BS_C13087C5D, Traes_4BS_C1F4F41E9, Traes_4BS_C203755F7, Traes_4BS_C20CDAE4C, Traes_4BS_C2D738209, Traes_4BS_C36E0B372, Traes_4BS_C39445B0F, Traes_4BS_C53977249, Traes_4BS_C5754B642, Traes_4BS_C5D5D6D52, Traes_4BS_C5E955BD1, Traes_4BS_C65A1237F, Traes_4BS_C7179FE4C, Traes_4BS_C85D0067A, Traes_4BS_C90B4605B, Traes_4BS_C94D97F08,
Traes_4BS_C9EF0E689, Traes_4BS_CB3ADF5B0, Traes_4BS_CB66F58BB, Traes_4BS_CBBA8D8D1, Traes_4BS_CDA2831E0, Traes_4BS_CEC7E9900, Traes_4BS_D1FD72D6B, Traes_4BS_D21993D67, Traes_4BS_D46CB3BFD, Traes_4BS_D4D9B5E3E, Traes_4BS_D5B5C14F6, Traes_4BS_D62B1A3EA, Traes_4BS_D62C37689, Traes_4BS_D6B31E676, Traes_4BS_D6FEDC410, Traes_4BS_D75E12523, Traes_4BS_D85821131, Traes_4BS_D8C3960FE, Traes_4BS_D989297BB, Traes_4BS_D9A4219F2, Traes_4BS_DA552798D, Traes_4BS_DB1F844C4, Traes_4BS_DB47471FB, Traes_4BS_DBD0417B2, Traes_4BS_DCFCBA86F,
Traes_4BS_DD10197D5, Traes_4BS_DDDD362D5, Traes_4BS_DE3669EA8, Traes_4BS_DF29A5BDC, Traes_4BS_DF44499A6, Traes_4BS_E0095277E, Traes_4BS_E175EFCE9, Traes_4BS_E34537698, Traes_4BS_E345376981, Traes_4BS_E34C91A22, Traes_4BS_E46925D04, Traes_4BS_E52BF8FF4, Traes_4BS_E5585B1AA, Traes_4BS_E5F2918D0, Traes_4BS_E636A3A3E, Traes_4BS_E6A1E95AC, Traes_4BS_E79CB87B7, Traes_4BS_E7E5ECF10, Traes_4BS_E811DB673, Traes_4BS_E89FF12AB, Traes_4BS_EA350C5BC, Traes_4BS_EB86765F7, Traes_4BS_ECBFEE371, Traes_4BS_ECDA94252, Traes_4BS_ECFA6F553,
Traes_4BS_EDEDA485B, Traes_4BS_EE69AEF76, Traes_4BS_EE827E0AE, Traes_4BS_EEB8BBB6B, Traes_4BS_F039918C6, Traes_4BS_F094E8394, Traes_4BS_F2522401C, Traes_4BS_F35FFC9CD, Traes_4BS_F3C84BC95, Traes_4BS_F3F72EB38, Traes_4BS_F49851200, Traes_4BS_F4AFF2D43, Traes_4BS_F4C11E1C6, Traes_4BS_F4EF6282B, Traes_4BS_F5042D336, Traes_4BS_F5534777D, Traes_4BS_F574D01D6, Traes_4BS_F6214FD47, Traes_4BS_F7AE49D2E, Traes_4BS_F7D1DA4BB, Traes_4BS_F83CB32DD, Traes_4BS_F8C30B1DD, Traes_4BS_F8FD35831, Traes_4BS_F97ED76C3, Traes_4BS_FA76F97A6,
Traes_4BS_FB4E1F982, Traes_4BS_FB954A7B2, Traes_4BS_FBA6F6E08, Traes_4BS_FC1DB7643, Traes_4BS_FD559B27E, Traes_4BS_FDDCC1586, Traes_4BS_FE55994BB, Traes_4BS_FE5D74CBD, Traes_4BS_FF39F5FB5, Traes_4BS_FF50CDF64, Traes_4BS_FF789DFE2, Traes_4BS_FFA687FA8, Traes_4DL_003D33B3C, Traes_4DL_00D4C6119, Traes_4DL_01E02A089, Traes_4DL_03064C0FF, Traes_4DL_04A3F1DAF, Traes_4DL_056EBD3F1, Traes_4DL_05711A2B1, Traes_4DL_0809F81DA, Traes_4DL_08575C185, Traes_4DL_08BACD57F, Traes_4DL_08EEED1A6, Traes_4DL_0908335AA, Traes_4DL_0913AEE2D
